Organism: Zea mays M162W
Source: MaizeGDB_E2P2_M162W E2P2 pathway table (computationally predicted pathway/genome database)

Steps:
1. S-adenosyl-L-methionine + O-phosphoethanolamine => H+ + S-adenosyl-L-homocysteine + N-methylethanolamine phosphate (EC 2.1.1.103)
   enzyme: phosphoethanolamine N-methyltransferase, encoded by Zm00033ab043830, Zm00033ab048430, Zm00033ab050170, Zm00033ab144090, Zm00033ab156460, Zm00033ab165130, Zm00033ab234560, Zm00033ab236400, Zm00033ab312440, Zm00033ab361670, Zm00033ab366530, Zm00033ab375810, Zm00033ab382470, Zm00033ab389140
2. S-adenosyl-L-methionine + N-methylethanolamine phosphate => H+ + N-dimethylethanolamine phosphate + S-adenosyl-L-homocysteine (EC 2.1.1.103)
   no enzyme is linked to this step in the database
3. H+ + N-dimethylethanolamine phosphate + CTP => CDP-N-dimethylethanolamine + diphosphate (EC 2.7.7)
   no enzyme is linked to this step in the database
4. CDP-N-dimethylethanolamine + a 1,2-diacyl-sn-glycerol => a phosphatidyl-N-dimethylethanolamine + CMP + H+ (EC 2.7.8)
   no enzyme is linked to this step in the database
5. S-adenosyl-L-methionine + a phosphatidyl-N-dimethylethanolamine => a phosphatidylcholine + S-adenosyl-L-homocysteine + H+ (EC 2.1.1.71)
   enzyme: phosphatidyl-N-methylethanolamine N-methyltransferase, encoded by Zm00033ab196000

Genes (15): Zm00033ab043830, Zm00033ab048430, Zm00033ab050170, Zm00033ab144090, Zm00033ab156460, Zm00033ab165130, Zm00033ab234560, Zm00033ab236400, Zm00033ab312440, Zm00033ab361670, Zm00033ab366530, Zm00033ab375810, Zm00033ab382470, Zm00033ab389140, Zm00033ab196000

Pathway name: phosphatidylcholine biosynthesis IV

Identifier: PWY4FS-4
Pathway class: Phosphatidylcholine Biosynthesis
Evidence in the reference record: experimental
References: PMID 7998981, 16666464, 16666397

Summary (from the reference record of this pathway):
Phosphatidylcholine is one of the major constituents of membrane phospholipids (see superpathway of phospholipid biosynthesis II (plants)). The phosphatidylcholine biosynthetic pathways vary among different organisms. There are at least four alternative routes have been reported in plants. Two additional routes were reported in animals[PMID 438165] and bacteria[PMID 10858449]. 1) The Kennedy pathway (phosphatidylcholine biosynthesis I) depends on choline kinase and on the availability of choline. 2) The second pathway (phosphatidylcholine biosynthesis II) depends on three consecutive N-methylation steps that are carried out on phospho-bases, phosphoethanolamine, phospho-N-methylethanolamine, and phospho-N-dimethylethanolamine. 3) The third pathway (phosphatidylcholine biosynthesis IV) depends on an initial N-methylation with phospho-base phosphoethanolamine, and followed by two downstream N-methylations on phosphatidyl-bases, phosphatidyl-N-methylethanolamine and phosphatidyl-N-dimethylethanolamine. In plants, phosphatidyl-N-methylethanolamine is believed to be derived from CDP-methylethanolamine, whereas in animals, it is a direct methylation product from phosphatidylethanolamine[PMID 438165]. 4) The forth pathway (depicted here) depends on two N-methylations with phospho-base phosphoethanolamine and phospho-N-methylethanolamine, followed by a downstream N-methylation on phosphatidyl-base phosphatidyl-N-dimethylethanolamine. Radio tracer experiments with crude cell extracts suggested such a pathway in carrot[PMID 16666464] and in olive[PMID 7998981].
